# Kalax.0143s0053 targets (part 2 of 4)

Organism: Kalanchoe marnieriana
Source: PlantRegMap
Method: promoter scan with the factor's binding motif, no further support

Genes with the motif in their promoter, continued:
Kalax.0103s0087, Kalax.0011s0138, Kalax.1118s0015, Kalax.0146s0055, Kalax.0394s0051, Kalax.0009s0055, Kalax.0518s0005, Kalax.1385s0003, Kalax.0354s0031, Kalax.0544s0006, Kalax.0209s0032, Kalax.0263s0044, Kalax.0002s0085, Kalax.0005s0297, Kalax.0016s0060, Kalax.0253s0028, Kalax.0004s0325, Kalax.0377s0022, Kalax.0435s0004, Kalax.0035s0086, Kalax.0761s0011, Kalax.0300s0031, Kalax.0319s0052, Kalax.0264s0020, Kalax.0001s0201,
Kalax.0874s0010, Kalax.0271s0028, Kalax.1208s0006, Kalax.0494s0009, Kalax.0012s0043, Kalax.0013s0076, Kalax.0793s0010, Kalax.0185s0029, Kalax.0775s0016, Kalax.0206s0006, Kalax.0015s0001, Kalax.0058s0076, Kalax.0439s0023, Kalax.0276s0006, Kalax.0596s0013, Kalax.0282s0009, Kalax.0105s0012, Kalax.0047s0104, Kalax.0290s0002, Kalax.0479s0023, Kalax.0276s0039, Kalax.0007s0043, Kalax.0361s0038, Kalax.0204s0039, Kalax.0290s0037,
Kalax.0047s0001, Kalax.0991s0006, Kalax.0038s0067, Kalax.0189s0062, Kalax.0628s0001, Kalax.0053s0068, Kalax.0177s0067, Kalax.0428s0022, Kalax.0216s0020, Kalax.0019s0014, Kalax.0031s0129, Kalax.0090s0041, Kalax.0114s0092, Kalax.0808s0004, Kalax.0014s0007, Kalax.0030s0096, Kalax.0143s0061, Kalax.0177s0002, Kalax.0387s0049, Kalax.0117s0059, Kalax.0787s0010, Kalax.0034s0123, Kalax.0158s0001, Kalax.0289s0046, Kalax.0010s0264,
Kalax.0319s0048, Kalax.0019s0141, Kalax.0955s0016, Kalax.1479s0002, Kalax.0287s0037, Kalax.0098s0053, Kalax.0553s0009, Kalax.0009s0081, Kalax.0003s0003, Kalax.0590s0018, Kalax.0059s0073, Kalax.0278s0013, Kalax.0343s0015, Kalax.0263s0057, Kalax.0042s0122, Kalax.0275s0048, Kalax.0017s0103, Kalax.0013s0092, Kalax.0292s0017, Kalax.0004s0297, Kalax.0387s0017, Kalax.0503s0010, Kalax.0091s0061, Kalax.0492s0027, Kalax.0022s0159,
Kalax.0027s0166, Kalax.1002s0007, Kalax.0174s0057, Kalax.0232s0055, Kalax.0020s0111, Kalax.0543s0003, Kalax.0060s0109, Kalax.0175s0039, Kalax.0596s0036, Kalax.0311s0030, Kalax.0181s0010, Kalax.0168s0078, Kalax.1188s0004, Kalax.0237s0027, Kalax.0105s0044, Kalax.0896s0012, Kalax.0229s0012, Kalax.0039s0111, Kalax.0353s0012, Kalax.0526s0014, Kalax.0866s0006, Kalax.1116s0010, Kalax.0436s0014, Kalax.0510s0008, Kalax.0792s0009,
Kalax.1322s0003, Kalax.0273s0012, Kalax.0555s0020, Kalax.0091s0047, Kalax.1168s0004, Kalax.1257s0003, Kalax.0192s0024, Kalax.0006s0269, Kalax.0052s0058, Kalax.0064s0003, Kalax.0164s0035, Kalax.0499s0026, Kalax.0013s0208, Kalax.0279s0054, Kalax.0226s0051, Kalax.0399s0046, Kalax.0117s0106, Kalax.0102s0080, Kalax.1042s0007, Kalax.0706s0017, Kalax.0762s0007, Kalax.0066s0084, Kalax.0015s0156, Kalax.0127s0074, Kalax.0077s0074,
Kalax.0485s0016, Kalax.0112s0095, Kalax.0160s0031, Kalax.0556s0013, Kalax.0281s0034, Kalax.0024s0174, Kalax.0278s0043, Kalax.0205s0013, Kalax.0241s0044, Kalax.0527s0031, Kalax.0002s0162, Kalax.0439s0039, Kalax.0046s0106, Kalax.0094s0052, Kalax.0030s0102, Kalax.0858s0004, Kalax.0556s0012, Kalax.0181s0026, Kalax.0070s0022, Kalax.0115s0107, Kalax.1541s0001, Kalax.0105s0022, Kalax.0099s0037, Kalax.0019s0144, Kalax.0211s0029,
Kalax.0280s0052, Kalax.0162s0028, Kalax.0946s0012, Kalax.0222s0037, Kalax.0667s0023, Kalax.0083s0036, Kalax.0251s0036, Kalax.0146s0054, Kalax.0006s0108, Kalax.0711s0016, Kalax.0687s0016, Kalax.0179s0001, Kalax.0267s0039, Kalax.1437s0003, Kalax.0179s0060, Kalax.0079s0008, Kalax.0034s0022, Kalax.0117s0060, Kalax.0576s0001, Kalax.0292s0020, Kalax.0011s0054, Kalax.0082s0086, Kalax.0009s0283, Kalax.0045s0107, Kalax.0232s0010,
Kalax.0091s0115, Kalax.0559s0030, Kalax.1026s0002, Kalax.0093s0055, Kalax.0669s0007, Kalax.0915s0002, Kalax.1322s0007, Kalax.0195s0076, Kalax.0377s0029, Kalax.0626s0010, Kalax.0760s0016, Kalax.0005s0306, Kalax.1461s0005, Kalax.0036s0122, Kalax.0024s0134, Kalax.0097s0084, Kalax.0067s0105, Kalax.0187s0013, Kalax.0471s0025, Kalax.0064s0031, Kalax.0099s0007, Kalax.0092s0054, Kalax.0097s0022, Kalax.0032s0141, Kalax.0006s0047,
Kalax.0053s0024, Kalax.0081s0011, Kalax.0104s0046, Kalax.0467s0012, Kalax.0765s0001, Kalax.0605s0012, Kalax.0161s0023, Kalax.0345s0017, Kalax.0031s0018, Kalax.0507s0007, Kalax.0011s0172, Kalax.0473s0010, Kalax.0089s0016, Kalax.1313s0004, Kalax.1602s0005, Kalax.0022s0074, Kalax.0195s0028, Kalax.0282s0024, Kalax.0790s0013, Kalax.0660s0015, Kalax.0544s0002, Kalax.0017s0151, Kalax.1083s0004, Kalax.0336s0006, Kalax.0494s0011,
Kalax.0360s0005, Kalax.0657s0012, Kalax.0015s0137, Kalax.0372s0019, Kalax.0021s0101, Kalax.0566s0013, Kalax.0245s0017, Kalax.0016s0150, Kalax.0364s0024, Kalax.0905s0010, Kalax.0938s0012, Kalax.1083s0003, Kalax.0206s0026, Kalax.0018s0143, Kalax.0657s0001, Kalax.0343s0011, Kalax.0527s0019, Kalax.0631s0006, Kalax.0791s0013, Kalax.0103s0085, Kalax.0260s0021, Kalax.0014s0156, Kalax.0122s0029, Kalax.0011s0039, Kalax.0164s0049,
Kalax.0002s0074, Kalax.0206s0028, Kalax.1383s0005, Kalax.0530s0030, Kalax.0064s0107, Kalax.0636s0007, Kalax.0758s0006, Kalax.0642s0010, Kalax.0124s0031, Kalax.0011s0004, Kalax.0217s0048, Kalax.0011s0062, Kalax.0847s0005, Kalax.0006s0011, Kalax.0873s0013, Kalax.0409s0030, Kalax.0347s0041, Kalax.0568s0035, Kalax.0052s0015, Kalax.0005s0299, Kalax.0008s0031, Kalax.0115s0032, Kalax.0018s0024, Kalax.0139s0017, Kalax.0025s0020,
Kalax.1307s0001, Kalax.0293s0029, Kalax.0174s0045, Kalax.0232s0036, Kalax.0122s0007, Kalax.0006s0027, Kalax.0522s0036, Kalax.0097s0025, Kalax.0821s0019, Kalax.0017s0032, Kalax.0802s0004, Kalax.0509s0002, Kalax.0885s0002, Kalax.0638s0018, Kalax.0041s0018, Kalax.0387s0001, Kalax.0603s0028, Kalax.0452s0020, Kalax.0115s0063, Kalax.0136s0015, Kalax.0218s0022, Kalax.0395s0037, Kalax.0051s0100, Kalax.0987s0008, Kalax.0481s0033,
Kalax.0091s0006, Kalax.0355s0029, Kalax.0365s0014, Kalax.0554s0011, Kalax.0827s0010, Kalax.0183s0005, Kalax.0033s0097, Kalax.0393s0020, Kalax.0279s0003, Kalax.0572s0019, Kalax.0203s0029, Kalax.0137s0078, Kalax.0003s0040, Kalax.0121s0035, Kalax.0312s0011, Kalax.0468s0013, Kalax.0186s0022, Kalax.0043s0067, Kalax.0018s0065, Kalax.1193s0007, Kalax.0769s0004, Kalax.0421s0010, Kalax.0287s0011, Kalax.0600s0013, Kalax.0822s0003,
Kalax.0139s0083, Kalax.0115s0054, Kalax.0107s0090, Kalax.0345s0016, Kalax.0466s0019, Kalax.1101s0010, Kalax.0006s0149, Kalax.0195s0001, Kalax.0785s0030, Kalax.0174s0003, Kalax.0061s0096, Kalax.0008s0124, Kalax.0699s0008, Kalax.0847s0002, Kalax.0084s0102, Kalax.1038s0009, Kalax.0678s0008, Kalax.0030s0079, Kalax.0401s0027, Kalax.1664s0003, Kalax.0399s0018, Kalax.0034s0030, Kalax.0631s0023, Kalax.0298s0066, Kalax.1322s0006,
Kalax.0483s0029, Kalax.0351s0052, Kalax.0045s0009, Kalax.1005s0009, Kalax.0217s0022, Kalax.0050s0066, Kalax.0059s0056, Kalax.1375s0007, Kalax.0413s0017, Kalax.0091s0049, Kalax.0419s0010, Kalax.0010s0093, Kalax.0385s0013, Kalax.0843s0001, Kalax.0154s0008, Kalax.0004s0203, Kalax.1454s0004, Kalax.0968s0006, Kalax.0568s0030, Kalax.1222s0010, Kalax.0014s0160, Kalax.0099s0071, Kalax.0021s0046, Kalax.0379s0033, Kalax.0490s0032,
Kalax.0711s0013, Kalax.0170s0029, Kalax.1309s0005, Kalax.0267s0063, Kalax.0159s0024, Kalax.0943s0013, Kalax.0662s0014, Kalax.0470s0013, Kalax.0308s0011, Kalax.0067s0038, Kalax.0246s0027, Kalax.0307s0039, Kalax.0396s0032, Kalax.0197s0025, Kalax.0254s0026, Kalax.0708s0014, Kalax.0324s0032, Kalax.0461s0008, Kalax.1281s0006, Kalax.0544s0034, Kalax.0006s0123, Kalax.0274s0028, Kalax.0570s0006, Kalax.0043s0121, Kalax.0262s0033,
Kalax.0278s0037, Kalax.0189s0074, Kalax.0142s0019, Kalax.0016s0076, Kalax.0125s0061, Kalax.0086s0052, Kalax.0903s0012, Kalax.0267s0069, Kalax.0005s0165, Kalax.0899s0014, Kalax.0130s0062, Kalax.0139s0053, Kalax.0131s0035, Kalax.0147s0035, Kalax.0196s0060, Kalax.0268s0050, Kalax.0510s0005, Kalax.1283s0003, Kalax.0437s0006, Kalax.0445s0044, Kalax.0035s0114, Kalax.0520s0022, Kalax.0003s0222, Kalax.0052s0009, Kalax.0016s0114,
Kalax.0077s0067, Kalax.0533s0013, Kalax.0089s0005, Kalax.0453s0032, Kalax.0117s0072, Kalax.1288s0007, Kalax.1191s0006, Kalax.0120s0033, Kalax.0592s0005, Kalax.0962s0009, Kalax.0150s0036, Kalax.0218s0060, Kalax.0025s0122, Kalax.0050s0103, Kalax.0002s0155, Kalax.0155s0054, Kalax.0877s0002, Kalax.0591s0004, Kalax.0061s0059, Kalax.0543s0022, Kalax.0112s0037, Kalax.0677s0021, Kalax.0030s0018, Kalax.0702s0009, Kalax.0131s0025,
Kalax.0325s0001, Kalax.0195s0030, Kalax.0137s0007, Kalax.0130s0030, Kalax.0008s0066, Kalax.1331s0002, Kalax.0262s0051, Kalax.0103s0092, Kalax.0010s0113, Kalax.0051s0022, Kalax.0421s0048, Kalax.0580s0024, Kalax.0005s0100, Kalax.0968s0007, Kalax.0029s0156, Kalax.1127s0005, Kalax.1066s0007, Kalax.1023s0005, Kalax.0477s0006, Kalax.0986s0008, Kalax.0506s0016, Kalax.0042s0084, Kalax.0454s0008, Kalax.0027s0016, Kalax.1354s0002,
Kalax.0140s0092, Kalax.0765s0016, Kalax.0135s0002, Kalax.0057s0124, Kalax.0036s0067, Kalax.0012s0117, Kalax.0061s0099, Kalax.0145s0041, Kalax.0513s0022, Kalax.0026s0068, Kalax.0584s0023, Kalax.0186s0031, Kalax.0126s0066, Kalax.0440s0021, Kalax.1110s0002, Kalax.0387s0039, Kalax.0343s0012, Kalax.0130s0100, Kalax.0112s0030, Kalax.0094s0031, Kalax.0045s0025, Kalax.0072s0078, Kalax.0192s0053, Kalax.0225s0007, Kalax.0021s0010,
Kalax.0625s0020, Kalax.0735s0003, Kalax.0077s0010, Kalax.0733s0014, Kalax.0531s0003, Kalax.0170s0039, Kalax.0156s0059, Kalax.0254s0003, Kalax.0804s0012, Kalax.0034s0160, Kalax.0250s0012, Kalax.0983s0008, Kalax.0201s0030, Kalax.0147s0046, Kalax.0380s0025, Kalax.0003s0147, Kalax.0924s0006, Kalax.0100s0033, Kalax.0003s0002, Kalax.0034s0058, Kalax.0048s0069, Kalax.0052s0028, Kalax.0248s0039, Kalax.0602s0010, Kalax.0725s0009,
Kalax.0089s0086, Kalax.0725s0006, Kalax.0298s0052, Kalax.1305s0002, Kalax.0010s0272, Kalax.0319s0017, Kalax.0529s0003, Kalax.0118s0086, Kalax.0371s0031, Kalax.0174s0031, Kalax.0568s0038, Kalax.0081s0034, Kalax.0061s0056, Kalax.0341s0040, Kalax.0012s0081, Kalax.0363s0013, Kalax.0578s0011, Kalax.1084s0007, Kalax.0659s0010, Kalax.0596s0031, Kalax.0696s0023, Kalax.0410s0040, Kalax.0426s0021, Kalax.0137s0075, Kalax.1186s0009,
Kalax.1243s0006, Kalax.0020s0036, Kalax.0268s0018, Kalax.1137s0001, Kalax.1303s0004, Kalax.0091s0079, Kalax.0109s0025, Kalax.1175s0003, Kalax.0768s0010, Kalax.0073s0095, Kalax.0177s0070, Kalax.0315s0034, Kalax.0042s0077, Kalax.0742s0010, Kalax.0748s0012, Kalax.0135s0010, Kalax.0063s0139, Kalax.1433s0005, Kalax.0831s0014, Kalax.0185s0056, Kalax.0244s0026, Kalax.0005s0042, Kalax.0222s0024, Kalax.0003s0007, Kalax.0213s0019,
Kalax.0195s0002, Kalax.0271s0033, Kalax.0121s0015, Kalax.0018s0047, Kalax.0053s0131, Kalax.0481s0002, Kalax.0344s0008, Kalax.0004s0284, Kalax.0462s0030, Kalax.0950s0008, Kalax.0197s0030, Kalax.0279s0006, Kalax.0263s0001, Kalax.0305s0041, Kalax.0197s0003, Kalax.0388s0028, Kalax.0030s0133, Kalax.0585s0019, Kalax.0048s0024, Kalax.1031s0007, Kalax.0013s0144, Kalax.0916s0010, Kalax.0423s0013, Kalax.0411s0013, Kalax.1032s0004,
Kalax.1186s0001, Kalax.0109s0014, Kalax.0059s0061, Kalax.0244s0047, Kalax.0202s0051, Kalax.0422s0025, Kalax.0006s0238, Kalax.0092s0034, Kalax.0032s0062, Kalax.0055s0073, Kalax.0592s0003, Kalax.0289s0004, Kalax.0034s0112, Kalax.0368s0018, Kalax.0481s0022, Kalax.1101s0011, Kalax.0011s0042, Kalax.0038s0172, Kalax.0306s0021, Kalax.1176s0005, Kalax.0269s0031, Kalax.0719s0004, Kalax.0227s0028, Kalax.0028s0049, Kalax.0059s0033,
Kalax.0132s0030, Kalax.0722s0004, Kalax.0328s0022, Kalax.0405s0011, Kalax.0011s0193, Kalax.1265s0003, Kalax.0277s0028, Kalax.0291s0019, Kalax.0161s0035, Kalax.0888s0002, Kalax.1141s0003, Kalax.0017s0014, Kalax.0191s0039, Kalax.0090s0028, Kalax.1558s0001, Kalax.0842s0001, Kalax.0670s0023, Kalax.0053s0031, Kalax.1159s0003, Kalax.0210s0005, Kalax.1092s0005, Kalax.0465s0011, Kalax.0399s0022, Kalax.0047s0095, Kalax.0218s0006,
Kalax.0002s0119, Kalax.0155s0045, Kalax.1064s0008, Kalax.0031s0022, Kalax.0747s0024, Kalax.0842s0009, Kalax.0116s0048, Kalax.0195s0024, Kalax.0118s0064, Kalax.0263s0015, Kalax.0575s0023, Kalax.0020s0084, Kalax.0083s0042, Kalax.0045s0041, Kalax.0108s0053, Kalax.0304s0034, Kalax.0617s0007, Kalax.0387s0037, Kalax.0290s0018, Kalax.0544s0004, Kalax.0622s0028, Kalax.0041s0019, Kalax.0726s0023, Kalax.0299s0029, Kalax.0024s0156,
Kalax.1376s0005, Kalax.0030s0099, Kalax.0104s0040, Kalax.0249s0018, Kalax.0206s0046, Kalax.0010s0190, Kalax.1236s0003, Kalax.0056s0029, Kalax.1139s0006, Kalax.0118s0019, Kalax.0708s0017, Kalax.0266s0010, Kalax.0156s0061, Kalax.0009s0010, Kalax.0365s0011, Kalax.0723s0010, Kalax.0082s0010, Kalax.0953s0005, Kalax.1284s0003, Kalax.0020s0087, Kalax.0886s0008, Kalax.0558s0003, Kalax.0566s0016, Kalax.0225s0067, Kalax.0662s0007,
Kalax.1161s0006, Kalax.0393s0032, Kalax.0193s0020, Kalax.0048s0044, Kalax.0179s0024, Kalax.0379s0017, Kalax.1424s0002, Kalax.1146s0004, Kalax.0215s0057, Kalax.0462s0017, Kalax.0067s0035, Kalax.0065s0002, Kalax.0079s0077, Kalax.0011s0035, Kalax.0322s0021, Kalax.0785s0007, Kalax.0125s0012, Kalax.0007s0154, Kalax.0024s0121, Kalax.0375s0034, Kalax.0008s0203, Kalax.0407s0042, Kalax.0201s0004, Kalax.0167s0017, Kalax.0740s0010,
Kalax.0096s0053, Kalax.0248s0008, Kalax.0746s0017, Kalax.1307s0003, Kalax.0008s0101, Kalax.0250s0029, Kalax.1750s0002, Kalax.0162s0084, Kalax.0314s0034, Kalax.1699s0002, Kalax.0279s0017, Kalax.0045s0101, Kalax.0338s0025, Kalax.0911s0018, Kalax.0782s0005, Kalax.0030s0045, Kalax.0217s0049, Kalax.0558s0015, Kalax.0332s0018, Kalax.0948s0004, Kalax.1250s0005, Kalax.1362s0003, Kalax.0252s0021, Kalax.0817s0014, Kalax.0973s0010,
Kalax.0036s0031, Kalax.0043s0020, Kalax.0725s0008, Kalax.0065s0037, Kalax.0983s0005, Kalax.0422s0003, Kalax.0009s0091, Kalax.0401s0008, Kalax.0291s0031, Kalax.0340s0029, Kalax.0039s0165, Kalax.0951s0006, Kalax.0409s0017, Kalax.0465s0020, Kalax.0051s0118, Kalax.0281s0013, Kalax.0927s0003, Kalax.0014s0003, Kalax.0056s0109, Kalax.0132s0075, Kalax.0579s0026, Kalax.0213s0012, Kalax.0276s0009, Kalax.0572s0010, Kalax.0645s0015,
Kalax.1262s0002, Kalax.0142s0007, Kalax.0347s0046, Kalax.0364s0004, Kalax.0696s0008, Kalax.0024s0142, Kalax.0009s0012, Kalax.0059s0001, Kalax.0204s0086, Kalax.0557s0014, Kalax.0180s0052, Kalax.0534s0022, Kalax.0330s0021, Kalax.0741s0004, Kalax.0102s0040, Kalax.0214s0004, Kalax.0300s0034, Kalax.1363s0002, Kalax.0828s0017, Kalax.0007s0134, Kalax.0154s0015, Kalax.0085s0051, Kalax.0218s0077, Kalax.0105s0011, Kalax.0366s0028,
Kalax.0183s0051, Kalax.0984s0006, Kalax.0577s0011, Kalax.0008s0138, Kalax.0352s0046, Kalax.0113s0009, Kalax.0063s0001, Kalax.0075s0072, Kalax.0052s0061, Kalax.0810s0008, Kalax.0021s0002, Kalax.0027s0134, Kalax.0122s0070, Kalax.0012s0180, Kalax.0137s0076, Kalax.0600s0005, Kalax.0132s0011, Kalax.0377s0031, Kalax.0520s0008, Kalax.0787s0012, Kalax.0033s0025, Kalax.0049s0097, Kalax.0402s0039, Kalax.0010s0016, Kalax.0103s0078,
Kalax.0487s0030, Kalax.0068s0071, Kalax.0080s0044, Kalax.0284s0016, Kalax.0152s0009, Kalax.1424s0005, Kalax.0501s0013, Kalax.0002s0034, Kalax.0030s0145, Kalax.0114s0101, Kalax.1442s0004, Kalax.0986s0004, Kalax.0835s0025, Kalax.0010s0123, Kalax.0088s0097, Kalax.0393s0014, Kalax.0140s0064, Kalax.0016s0040, Kalax.0034s0110, Kalax.0492s0015, Kalax.0695s0002, Kalax.0364s0011, Kalax.0048s0071, Kalax.0096s0033, Kalax.0069s0083,
Kalax.0403s0008, Kalax.0453s0005, Kalax.0324s0020, Kalax.0710s0017, Kalax.1499s0001, Kalax.0510s0006, Kalax.0177s0009, Kalax.0318s0030, Kalax.0653s0020, Kalax.0381s0017, Kalax.0258s0034, Kalax.0033s0078, Kalax.0154s0018, Kalax.0574s0030, Kalax.0008s0079, Kalax.0566s0023, Kalax.0757s0013, Kalax.1180s0007, Kalax.0053s0017, Kalax.0031s0107, Kalax.0441s0036, Kalax.0596s0029, Kalax.0649s0009, Kalax.0034s0173, Kalax.0070s0035,
Kalax.0181s0067, Kalax.0046s0024, Kalax.0490s0026, Kalax.0514s0015, Kalax.0379s0029, Kalax.0004s0163, Kalax.0448s0006, Kalax.0953s0011, Kalax.0115s0094, Kalax.0095s0076, Kalax.1514s0001, Kalax.0305s0019, Kalax.0010s0206, Kalax.1472s0002, Kalax.0558s0004, Kalax.0147s0052, Kalax.0247s0045, Kalax.0693s0020, Kalax.0312s0026, Kalax.0559s0003, Kalax.0890s0006, Kalax.0192s0006, Kalax.0005s0260, Kalax.0045s0151, Kalax.0478s0027,
Kalax.1387s0007, Kalax.0081s0070, Kalax.0181s0052, Kalax.0095s0061, Kalax.0082s0082, Kalax.0491s0003, Kalax.0100s0072, Kalax.0669s0006, Kalax.1715s0004, Kalax.0449s0034, Kalax.0581s0003, Kalax.2746s0001, Kalax.0335s0031, Kalax.0354s0011, Kalax.0545s0018, Kalax.0112s0036, Kalax.0195s0054, Kalax.1413s0005, Kalax.0195s0014, Kalax.0047s0097, Kalax.0530s0016, Kalax.0423s0018, Kalax.0677s0007, Kalax.0876s0001, Kalax.0458s0019,
Kalax.0026s0185, Kalax.0086s0055, Kalax.0636s0005, Kalax.1173s0001, Kalax.0096s0089, Kalax.0002s0038, Kalax.0425s0035, Kalax.0565s0018, Kalax.0067s0109, Kalax.0241s0070, Kalax.0323s0004, Kalax.1382s0002, Kalax.0096s0030, Kalax.1243s0001, Kalax.0026s0128, Kalax.0002s0024, Kalax.0464s0003, Kalax.0078s0013, Kalax.0172s0005, Kalax.0375s0038, Kalax.0440s0025, Kalax.0032s0075, Kalax.0851s0002, Kalax.0735s0009, Kalax.0250s0045,
Kalax.0427s0026, Kalax.0092s0056, Kalax.0126s0071, Kalax.0123s0010, Kalax.0073s0024, Kalax.0130s0020, Kalax.0029s0054, Kalax.0026s0177, Kalax.0647s0006, Kalax.0446s0035, Kalax.0105s0017, Kalax.0669s0005, Kalax.0051s0011, Kalax.0574s0004, Kalax.0414s0027, Kalax.0012s0206, Kalax.1134s0005, Kalax.0056s0134, Kalax.1184s0009, Kalax.0002s0286, Kalax.0084s0093, Kalax.0087s0005, Kalax.0006s0186, Kalax.0634s0002, Kalax.1344s0002,
Kalax.0690s0012, Kalax.0111s0020, Kalax.0146s0068, Kalax.0277s0035, Kalax.0031s0121, Kalax.0245s0001, Kalax.1612s0003, Kalax.0017s0083, Kalax.0057s0080, Kalax.0053s0085, Kalax.0470s0014, Kalax.0567s0025, Kalax.0911s0003, Kalax.0385s0047, Kalax.0242s0003, Kalax.1029s0004, Kalax.0009s0147, Kalax.1017s0013, Kalax.0554s0003, Kalax.0055s0143, Kalax.0033s0023, Kalax.0138s0019, Kalax.0104s0057, Kalax.0038s0120, Kalax.0179s0075,
Kalax.1111s0010, Kalax.0905s0017, Kalax.0708s0018, Kalax.0065s0053, Kalax.0027s0026, Kalax.0228s0011, Kalax.0204s0010, Kalax.0327s0009, Kalax.0389s0023, Kalax.1921s0002, Kalax.0601s0014, Kalax.0124s0009, Kalax.0327s0052, Kalax.0126s0072, Kalax.1111s0001, Kalax.0116s0050, Kalax.1395s0002, Kalax.0028s0048, Kalax.0262s0007, Kalax.0082s0093, Kalax.0021s0034, Kalax.0693s0005, Kalax.0429s0026, Kalax.0239s0005, Kalax.0573s0015,
Kalax.1066s0001, Kalax.0063s0124, Kalax.0420s0053, Kalax.0085s0013, Kalax.0720s0012, Kalax.0354s0010, Kalax.0146s0015, Kalax.0302s0022, Kalax.0191s0035, Kalax.0042s0011, Kalax.0280s0029, Kalax.0045s0028, Kalax.0032s0011, Kalax.0282s0022, Kalax.0874s0008, Kalax.0860s0014, Kalax.0054s0077, Kalax.0309s0026, Kalax.0310s0031, Kalax.0263s0055, Kalax.0530s0020, Kalax.0294s0022, Kalax.0029s0049, Kalax.0176s0032, Kalax.0173s0057,
Kalax.0467s0013, Kalax.0567s0013, Kalax.0891s0009, Kalax.1461s0006, Kalax.0131s0072, Kalax.0009s0186, Kalax.0096s0006, Kalax.0042s0054, Kalax.0205s0011, Kalax.0001s0010, Kalax.0578s0002, Kalax.0022s0134, Kalax.0064s0054, Kalax.0065s0064, Kalax.0032s0067, Kalax.0002s0203, Kalax.0258s0043, Kalax.0175s0027, Kalax.0592s0021, Kalax.0316s0025, Kalax.0951s0002, Kalax.0414s0012, Kalax.0097s0069, Kalax.0244s0009, Kalax.0189s0049,
Kalax.1096s0013, Kalax.0004s0238, Kalax.0304s0040, Kalax.0199s0008, Kalax.0562s0012, Kalax.0239s0011, Kalax.0073s0045, Kalax.1200s0011, Kalax.0013s0005, Kalax.0881s0013, Kalax.0020s0112, Kalax.0036s0046, Kalax.1308s0004, Kalax.0522s0022, Kalax.0973s0011, Kalax.0536s0033, Kalax.0781s0006, Kalax.0051s0106, Kalax.0578s0018, Kalax.0193s0049, Kalax.0010s0218, Kalax.0340s0009, Kalax.0964s0003, Kalax.0720s0022, Kalax.1492s0002,
Kalax.0005s0250, Kalax.1137s0004, Kalax.0087s0057, Kalax.0010s0157, Kalax.0741s0021, Kalax.0016s0158, Kalax.0031s0032, Kalax.0268s0046, Kalax.0019s0131, Kalax.0635s0016, Kalax.0085s0100, Kalax.0195s0072, Kalax.0086s0037, Kalax.0281s0012, Kalax.0522s0012, Kalax.0150s0053, Kalax.0919s0009, Kalax.0376s0027, Kalax.0377s0037, Kalax.0109s0019, Kalax.0219s0042, Kalax.0012s0089, Kalax.0026s0013, Kalax.0139s0041, Kalax.0141s0008,
Kalax.0121s0005, Kalax.1254s0004, Kalax.0460s0008, Kalax.0162s0006, Kalax.0221s0002, Kalax.1563s0001, Kalax.0019s0036, Kalax.0448s0037, Kalax.0660s0001, Kalax.0287s0043, Kalax.0028s0190, Kalax.0827s0013, Kalax.0388s0027, Kalax.0507s0009, Kalax.1017s0001, Kalax.0224s0043, Kalax.0171s0043, Kalax.0390s0003, Kalax.0082s0096, Kalax.0895s0006, Kalax.0490s0016, Kalax.0516s0027, Kalax.0767s0019, Kalax.0654s0017, Kalax.0279s0002,
Kalax.0088s0079, Kalax.0072s0014, Kalax.0747s0010, Kalax.0239s0018, Kalax.0441s0035, Kalax.0267s0058, Kalax.0114s0121, Kalax.0037s0060, Kalax.0156s0055, Kalax.0055s0052, Kalax.0476s0034, Kalax.0043s0012, Kalax.0102s0015, Kalax.0787s0011, Kalax.0054s0046, Kalax.0471s0023, Kalax.2359s0001, Kalax.0341s0003, Kalax.0603s0021, Kalax.1370s0002, Kalax.0949s0012, Kalax.0140s0023, Kalax.0198s0039, Kalax.0267s0015, Kalax.0818s0012,
Kalax.0010s0107, Kalax.0592s0006, Kalax.0006s0192, Kalax.0041s0138, Kalax.0013s0086, Kalax.0152s0012, Kalax.0751s0004, Kalax.0060s0048, Kalax.1240s0007, Kalax.0037s0095, Kalax.0330s0026, Kalax.0061s0153, Kalax.0422s0030, Kalax.0023s0044, Kalax.0093s0058, Kalax.0081s0082, Kalax.0217s0025, Kalax.0141s0011, Kalax.0071s0059, Kalax.0291s0034, Kalax.0009s0291, Kalax.0291s0015, Kalax.0110s0073, Kalax.0090s0013, Kalax.0516s0032,
Kalax.0248s0036, Kalax.0275s0034, Kalax.0214s0032, Kalax.0518s0024, Kalax.0008s0001, Kalax.0128s0025, Kalax.0116s0068, Kalax.0028s0089, Kalax.0203s0053, Kalax.0381s0019, Kalax.1116s0011, Kalax.0218s0035, Kalax.0247s0049, Kalax.0045s0023, Kalax.0041s0099, Kalax.0109s0081, Kalax.0029s0089, Kalax.1074s0009, Kalax.0037s0102, Kalax.0005s0093, Kalax.0244s0004, Kalax.0846s0013, Kalax.0067s0044, Kalax.0940s0013, Kalax.0005s0108,
Kalax.0131s0041, Kalax.0018s0133, Kalax.0643s0025, Kalax.0346s0025, Kalax.0497s0006, Kalax.0027s0142, Kalax.0327s0041, Kalax.0758s0003, Kalax.1438s0002, Kalax.0036s0103, Kalax.0196s0072, Kalax.0152s0056, Kalax.0119s0003, Kalax.0135s0048, Kalax.0670s0030, Kalax.0445s0007, Kalax.0049s0146, Kalax.0481s0019, Kalax.0555s0022, Kalax.0054s0029, Kalax.0849s0006, Kalax.0364s0031, Kalax.0063s0141, Kalax.0441s0041, Kalax.0770s0004,
Kalax.0203s0028, Kalax.1272s0005, Kalax.0679s0015, Kalax.0153s0003, Kalax.0494s0020, Kalax.0982s0006, Kalax.0199s0015, Kalax.0177s0032, Kalax.0560s0008, Kalax.0542s0019, Kalax.0234s0058, Kalax.0063s0041, Kalax.0755s0014, Kalax.0125s0030, Kalax.0196s0012, Kalax.0097s0104, Kalax.0137s0050, Kalax.0053s0144, Kalax.0046s0098, Kalax.1290s0007, Kalax.0052s0017, Kalax.0082s0048, Kalax.0057s0026, Kalax.0885s0006, Kalax.0362s0039,
Kalax.0036s0062, Kalax.0836s0020, Kalax.0442s0007, Kalax.0004s0241, Kalax.0527s0009, Kalax.0357s0006, Kalax.0660s0031, Kalax.0193s0063, Kalax.0168s0003, Kalax.0013s0061, Kalax.0634s0018, Kalax.0095s0054, Kalax.1174s0007, Kalax.0019s0050, Kalax.1006s0008, Kalax.0256s0048, Kalax.0051s0047, Kalax.0020s0014, Kalax.0557s0013, Kalax.1018s0007, Kalax.0139s0037, Kalax.1325s0011, Kalax.0485s0040, Kalax.1030s0014, Kalax.0009s0248,
Kalax.0041s0057, Kalax.0279s0015, Kalax.0434s0033, Kalax.0793s0012, Kalax.0054s0115, Kalax.0001s0229, Kalax.0204s0073, Kalax.0731s0006, Kalax.0218s0017, Kalax.0855s0007, Kalax.0295s0003, Kalax.0168s0074, Kalax.1115s0005, Kalax.0957s0002, Kalax.0006s0010, Kalax.0548s0011, Kalax.0061s0067, Kalax.0370s0003, Kalax.0310s0049, Kalax.0150s0058, Kalax.0527s0018, Kalax.0189s0022, Kalax.0007s0158, Kalax.0290s0003, Kalax.0640s0007,
Kalax.0013s0190, Kalax.0063s0144, Kalax.0039s0104, Kalax.0055s0022, Kalax.0232s0052, Kalax.0005s0012, Kalax.0104s0089, Kalax.0068s0026, Kalax.0066s0068, Kalax.0083s0056, Kalax.0407s0022, Kalax.0091s0078, Kalax.0185s0036, Kalax.0773s0032, Kalax.0669s0013, Kalax.0160s0033, Kalax.0205s0020, Kalax.0556s0004, Kalax.0168s0059, Kalax.0522s0004, Kalax.0337s0003, Kalax.0363s0012, Kalax.0039s0051, Kalax.0483s0022, Kalax.0087s0021,
Kalax.0330s0038, Kalax.0104s0065, Kalax.0109s0102, Kalax.0066s0034, Kalax.0087s0014, Kalax.0189s0050, Kalax.0543s0038, Kalax.0030s0069, Kalax.2672s0001, Kalax.0023s0097, Kalax.1087s0007, Kalax.0196s0075, Kalax.0579s0019, Kalax.0030s0014, Kalax.0943s0018, Kalax.0466s0003, Kalax.1011s0009, Kalax.0196s0100, Kalax.0618s0018, Kalax.0002s0292, Kalax.1434s0010, Kalax.0142s0073, Kalax.0096s0066, Kalax.0147s0009, Kalax.0241s0003,
Kalax.0636s0011, Kalax.0091s0100, Kalax.0186s0004, Kalax.1401s0006, Kalax.0332s0035, Kalax.0077s0054, Kalax.0033s0093, Kalax.0533s0012, Kalax.1131s0006, Kalax.0001s0199, Kalax.0016s0077, Kalax.0231s0036, Kalax.0036s0136, Kalax.0200s0004, Kalax.0013s0034, Kalax.0549s0025, Kalax.0004s0216, Kalax.0178s0084, Kalax.0053s0041, Kalax.0296s0021, Kalax.0024s0058, Kalax.0030s0130, Kalax.0012s0011, Kalax.0085s0108, Kalax.0995s0003,
Kalax.0124s0036, Kalax.0658s0027, Kalax.0221s0024, Kalax.0698s0010, Kalax.0943s0010, Kalax.0418s0022, Kalax.0052s0068, Kalax.0015s0195, Kalax.0739s0013, Kalax.0130s0040, Kalax.0417s0013, Kalax.0384s0014, Kalax.0858s0013, Kalax.0729s0013, Kalax.0541s0039, Kalax.0482s0020, Kalax.0456s0009, Kalax.0348s0038, Kalax.0530s0014, Kalax.0069s0025, Kalax.0425s0025, Kalax.0236s0055, Kalax.0316s0046, Kalax.0085s0119, Kalax.0361s0004,
Kalax.0132s0037, Kalax.0701s0008, Kalax.0005s0118, Kalax.0651s0012, Kalax.0116s0055, Kalax.0238s0009, Kalax.0229s0066, Kalax.1639s0002, Kalax.0610s0015, Kalax.0505s0010, Kalax.0360s0020, Kalax.0166s0045, Kalax.0135s0004, Kalax.0058s0009, Kalax.0703s0010, Kalax.0857s0012, Kalax.0005s0185, Kalax.0021s0092, Kalax.1425s0006, Kalax.0120s0053, Kalax.0096s0076, Kalax.0303s0029, Kalax.0158s0075, Kalax.1620s0004, Kalax.0238s0013,
Kalax.0102s0085, Kalax.0028s0046, Kalax.0771s0009, Kalax.0385s0011, Kalax.1112s0002, Kalax.0120s0044, Kalax.0172s0032, Kalax.0863s0002, Kalax.0425s0030, Kalax.0362s0025, Kalax.0930s0007, Kalax.0697s0007, Kalax.0330s0006, Kalax.0644s0019, Kalax.0623s0014, Kalax.0644s0007, Kalax.0162s0039, Kalax.0043s0051, Kalax.0418s0001, Kalax.0111s0041, Kalax.0230s0057, Kalax.0454s0007, Kalax.0220s0047, Kalax.0012s0114, Kalax.0259s0024,
Kalax.0011s0015, Kalax.0598s0011, Kalax.0874s0009, Kalax.1114s0008, Kalax.0194s0039, Kalax.0106s0029, Kalax.0164s0052, Kalax.0141s0015, Kalax.0002s0282, Kalax.0984s0002, Kalax.0088s0012, Kalax.0451s0059, Kalax.0236s0041, Kalax.0445s0039, Kalax.0091s0022, Kalax.0039s0084, Kalax.0687s0002, Kalax.0009s0017, Kalax.0191s0004, Kalax.1574s0002, Kalax.0258s0073, Kalax.1183s0003, Kalax.0276s0026, Kalax.0163s0029, Kalax.0441s0029,
Kalax.0034s0018, Kalax.2072s0001, Kalax.0152s0090, Kalax.0584s0011, Kalax.0300s0028, Kalax.1670s0003, Kalax.0104s0090, Kalax.0622s0010, Kalax.0110s0062, Kalax.0494s0005, Kalax.0945s0005, Kalax.0408s0021, Kalax.0958s0008, Kalax.0899s0015, Kalax.0954s0004, Kalax.0032s0041, Kalax.0038s0138, Kalax.0330s0033, Kalax.0260s0009, Kalax.0256s0006, Kalax.0006s0221, Kalax.0676s0010, Kalax.0475s0022, Kalax.0714s0012, Kalax.0903s0013,
Kalax.0261s0036, Kalax.0009s0142, Kalax.0444s0012, Kalax.0017s0080, Kalax.1041s0014, Kalax.0158s0074, Kalax.0024s0053, Kalax.0990s0003, Kalax.0054s0100, Kalax.1135s0005, Kalax.0015s0139, Kalax.0062s0056, Kalax.0005s0125, Kalax.0219s0007, Kalax.0225s0046, Kalax.0111s0045, Kalax.0058s0047, Kalax.0211s0004, Kalax.0119s0025, Kalax.0089s0031, Kalax.0192s0021, Kalax.0861s0016, Kalax.0010s0019, Kalax.0930s0006, Kalax.0212s0007,
Kalax.0660s0020, Kalax.0203s0051, Kalax.0211s0035, Kalax.0887s0012, Kalax.0232s0037, Kalax.0109s0058, Kalax.0008s0154, Kalax.0882s0003, Kalax.0114s0037, Kalax.0905s0003, Kalax.0233s0034, Kalax.0611s0002, Kalax.0030s0146, Kalax.0160s0029, Kalax.0179s0054, Kalax.0641s0004, Kalax.0293s0026, Kalax.0235s0010, Kalax.1495s0006, Kalax.0037s0011, Kalax.0012s0123, Kalax.0050s0072, Kalax.0757s0014, Kalax.0026s0189, Kalax.0142s0048
